Organism: Cardamine hirsuta
Source: MapMan bin assignment (PLAZA 5.0)

Genes assigned to this bin (1):
- CARHR242080

MapMan bin: External stimuli response > carbon dioxide > sensing and signalling > signal transducer kinase (OST1)
Identifier: 26.2.1.3
Parent bin: External stimuli response > carbon dioxide > sensing and signalling
